Pectin degradation in Fibroporia radiculosa

Class: Glycan metabolism. Proteins placed by automatic annotation (unreviewed entries).

Other members. Genes: FIBRA_04850 (J4G821), FIBRA_02250 (J4HUL6)
